Organism: Erigeron canadensis
Source: MapMan bin assignment (PLAZA 5.0)

Genes assigned to this bin (2):
- ECA234G4669
- ECA247G2331

MapMan bin: Photosynthesis > photophosphorylation > photosystem I > PS-I complex > component PsaH
Identifier: 1.1.4.2.8
Parent bin: Photosynthesis > photophosphorylation > photosystem I > PS-I complex
